Cellular respiration > oxidative phosphorylation > cytochrome c oxidase complex > accessory assembly components > membrane insertase component COX18/Oxa1
Carica papaya, MapMan bin assignment (PLAZA 5.0)

Identifier: 2.4.5.2.6
Parent bin: Cellular respiration > oxidative phosphorylation > cytochrome c oxidase complex > accessory assembly components

Genes assigned to this bin (1):
- Cpa.g.sc1.157
